Upstream protein: NOC2L
Organism: Homo sapiens
Modification: phosphorylation
Evidence: text mining, prediction, high-throughput screens or automatic expansion of pathway diagrams; not curated as such by hand; the effect may be indirect
Protein name: Nucleolar complex protein 2 homolog

Proteins and sites reported downstream:
TP53: Ser269 [REACH; PMID 28147341]; Thr284 [REACH; PMID 28147341]